Pentose phosphate pathway in Galbibacter orientalis DSM 19592

Class: Carbohydrate degradation. Proteins placed by automatic annotation (unreviewed entries).

Sub-pathway: D-glyceraldehyde 3-phosphate and beta-D-fructose 6-phosphate from D-ribose 5-phosphate and D-xylulose 5-phosphate (non-oxidative stage)
Step 2 of 3: transaldolase (EC 2.2.1.2). Genes: tal (JoomaDRAFT_3379, I3C9M9)
  D-sedoheptulose 7-phosphate + D-glyceraldehyde 3-phosphate = D-erythrose 4-phosphate + beta-D-fructose 6-phosphate [RHEA:17053]

Sub-pathway: D-ribulose 5-phosphate from D-glucose 6-phosphate (oxidative stage)
Step 1 of 3: glucose-6-phosphate dehydrogenase (NADP(+)) (EC 1.1.1.49); glucose-6-phosphate dehydrogenase [NAD(P)(+)] (EC 1.1.1.363). Genes: zwf (JoomaDRAFT_3022, I3C8N2)
  D-glucose 6-phosphate + NADP(+) = 6-phospho-D-glucono-1,5-lactone + NADPH + H(+) [RHEA:15841]
Step 2 of 3: 6-phosphogluconolactonase (EC 3.1.1.31). Genes: pgl (JoomaDRAFT_3021, I3C8N1)
  6-phospho-D-glucono-1,5-lactone + H2O = 6-phospho-D-gluconate + H(+) [RHEA:12556]
Step 3 of 3: phosphogluconate dehydrogenase (NADP(+)-dependent, decarboxylating) (EC 1.1.1.44). Genes: JoomaDRAFT_3023 (I3C8N3)
  6-phospho-D-gluconate + NADP(+) = D-ribulose 5-phosphate + CO2 + NADPH [RHEA:10116]
